Galactose metabolism in Lactobacillus animalis ERR2221280
Subsystem of AGORA2 Lactobacillus animalis ERR2221280, a genome-scale metabolic model of Lactobacillus animalis ERR2221280, version 2.01. It holds 7 reactions and 8 genes.
Reactions are grouped by the subsystem they have in other AGORA2 strains.

1. b-galactosidase, EC 3.2.1.23
   H2O + Lactose -> D-Galactose + D-glucose  (cytoplasm)
   Genes: ERR2221280.contigs.RAST.CDS.97 or ERR2221280.contigs.RAST.CDS.629

2. Galactokinase, EC 2.7.1.6
   ATP + D-Galactose -> ADP + D-galactopyranose 1-phosphate + H+  (cytoplasm)
   Genes: ERR2221280.contigs.RAST.CDS.4

3. Galactose-1-Phosphate Uridylyltransferase, EC 2.7.7.10, 2.7.7.64
   D-galactopyranose 1-phosphate + H+ + UTP <-> Diphosphate + UDP-D-galactose(2-)  (cytoplasm)
   Genes: ERR2221280.contigs.RAST.CDS.5 or ERR2221280.contigs.RAST.CDS.1113

4. UDPglucose 4-Epimerase, EC 5.1.3.2
   UDPglucose <-> UDP-D-galactose(2-)  (cytoplasm)
   Genes: ERR2221280.contigs.RAST.CDS.1401

5. UDPglucose-Hexose-1-Phosphate Uridylyltransferase, EC 2.7.7.12
   D-galactopyranose 1-phosphate + UDPglucose <-> D-Glucose 1-phosphate + UDP-D-galactose(2-)  (cytoplasm)

6. UTP-Glucose-1-Phosphate Uridylyltransferase, EC 2.7.7.9
   D-Glucose 1-phosphate + H+ + UTP <-> Diphosphate + UDPglucose  (cytoplasm)
   Genes: ERR2221280.contigs.RAST.CDS.422

7. Tagatose-bisphosphate aldolase, EC 4.1.2.40
   D-Tagatose 1,6-biphosphate <-> Dihydroxyacetone phosphate + Glyceraldehyde 3-phosphate  (cytoplasm)
   Genes: ERR2221280.contigs.RAST.CDS.626